Pathway: D-Amino acid metabolism - Moritella yayanosii
KEGG pathway mya00470
Organism: Moritella yayanosii (Prokaryotes > Bacteria > other Gammaproteobacteria > Moritella)
Projected from a reference pathway through KEGG orthologs, so not all of it need apply to this organism.
Class: Metabolism > Metabolism of other amino acids

[Reactions]
- L-Alanine <=> D-Alanine (R00401, EC 5.1.1.1). Catalysed by alanine racemase: alr (MORIYA_3439).
- D-Alanine => D-Alanyl-D-alanine. ATP + 2 D-Alanine <=> ADP + Orthophosphate + D-Alanyl-D-alanine (R01150, EC 6.3.2.4). Catalysed by D-alanine-D-alanine ligase: ddlB (MORIYA_3283), MORIYA_3465.
- D-Glutamine => D-Glutamate. D-Glutamine + H2O <=> D-Glutamate + Ammonia (R01579, EC 3.5.1.2). Catalysed by glutaminase: yneH (MORIYA_3386).
- D-Glutamate => UDP-N-acetylmuramoyl-L-alanyl-D-glutamate. ATP + UDP-N-acetylmuramoyl-L-alanine + D-Glutamate <=> ADP + Orthophosphate + UDP-N-acetylmuramoyl-L-alanyl-D-glutamate (R02783, EC 6.3.2.9). Catalysed by UDP-N-acetylmuramoylalanine--D-glutamate ligase: murD (MORIYA_3279).
- L-Glutamate <=> D-Glutamate (R00260, EC 5.1.1.3). Catalysed by glutamate racemase: murI (MORIYA_2669).
- D-Serine <=> Pyruvate. D-Serine <=> Pyruvate + Ammonia (R00221, EC 4.3.1.18). Catalysed by D-serine dehydratase: dsdA (MORIYA_3844).
- L-Ornithine <=> D-Ornithine (R00672, EC 5.1.1.12). Catalysed by ornithine racemase: MORIYA_3470.
- D-Phenylalanine => Phenylpyruvate. D-Phenylalanine + H2O + Quinone <=> Phenylpyruvate + Ammonia + Hydroquinone (R01374, EC 1.4.5.1). Catalysed by D-amino-acid dehydrogenase: dadA (MORIYA_1993).
- LL-2,6-Diaminoheptanedioate <=> meso-2,6-Diaminoheptanedioate (R02735, EC 5.1.1.7). Catalysed by diaminopimelate epimerase: dapF (MORIYA_3055).
- meso-2,6-Diaminoheptanedioate => L-Lysine. meso-2,6-Diaminoheptanedioate <=> L-Lysine + CO2 (R00451, EC 4.1.1.20). Catalysed by diaminopimelate decarboxylase: lysA (MORIYA_3054).

[Compounds on the reference map, across all species]
Pyruvate; L-Glutamate; 2-Oxoglutarate; Oxaloacetate; Glycine; L-Alanine; L-Lysine; L-Aspartate; L-Arginine; L-Glutamine; L-Serine; L-Methionine; L-Ornithine; L-Phenylalanine; Acetaldehyde; L-Cysteine; D-Alanine; Putrescine; L-Histidine; L-Proline; Phenylpyruvate; L-Threonine; D-Glutamate; D-Aspartate; 5-Aminopentanoate; 2,5-Dioxopentanoate; D-Ornithine; N-Acetyl-L-glutamate; LL-2,6-Diaminoheptanedioate; meso-2,6-Diaminoheptanedioate; UDP-N-acetylmuramoyl-L-alanyl-D-glutamate; D-Lysine; D-Serine; D-Proline; D-Arginine; D-Cysteine; D-Glutamine; D-Threonine; D-Methionine; D-Alanyl-D-alanine; 5-Amino-2-oxopentanoic acid; Hydroxyproline; 4-Methylthio-2-oxobutanoic acid; Bacitracin; Cadaverine; D-Lombricine; 5-Oxo-D-proline; D-Phenylalanine; N-Phospho-D-lombricine; 6-Amino-2-oxohexanoate; 2-Amino-4-oxopentanoic acid; cis-4-Hydroxy-D-proline; 1-Pyrroline-2-carboxylate; 5-Guanidino-2-oxopentanoate; 5-D-Glutamyl-D-glutamyl-peptide; (2R,4S)-2,4-Diaminopentanoate; O-D-Alanyl-poly(ribitol phosphate); 1-Pyrroline-4-hydroxy-2-carboxylate; D-Alanyl-alanyl-poly(glycerolphosphate); (2R,5S)-2,5-Diaminohexanoate; N-Acetyl-D-phenylalanine; 2-Amino-5-oxohexanoate; Linatine; 2-Oxo-4-hydroxy-5-aminovalerate; Pyrrole-2-carboxylate; D-Histidine; Staphylopine; (2S)-2-Amino-4-{[(1R)-1-carboxy-2-(1H-imidazol-4-yl)ethyl]amino}butanoate; N-Acetyl-D-glutamate

[Related pathways]
- Glycolysis / Gluconeogenesis; Citrate cycle (TCA cycle); Alanine, aspartate and glutamate metabolism; Glycine, serine and threonine metabolism; Cysteine and methionine metabolism; Lysine biosynthesis; Lysine degradation; Arginine and proline metabolism; Histidine metabolism; Phenylalanine metabolism; Peptidoglycan biosynthesis; Pyruvate metabolism
